Lactose degradation in Streptococcus rubneri

Class: Carbohydrate metabolism. Proteins placed by automatic annotation (unreviewed entries).

Sub-pathway: D-galactose 6-phosphate and beta-D-glucose from lactose 6-phosphate
Step 1 of 1: 6-phospho-beta-galactosidase (EC 3.2.1.85). Genes: lacG (E5S68_09145, A0A4Z1DUJ4)
  a 6-phospho-beta-D-galactoside + H2O = D-galactose 6-phosphate + an alcohol [RHEA:24568]
